Methylglyoxal degradation in Agrobacterium deltaense NCPPB 1641

Class: Secondary metabolite metabolism. Proteins placed by automatic annotation (unreviewed entries).

Sub-pathway: (R)-lactate from methylglyoxal
Step 2 of 2: hydroxyacylglutathione hydrolase (EC 3.1.2.6). Genes: gloB (AGR7A_Lc120677, A0A1S7TYV2)
  an S-(2-hydroxyacyl)glutathione + H2O = a 2-hydroxy carboxylate + glutathione + H(+) [RHEA:21864]
